MapMan bin: Lipid metabolism > lipid degradation > fatty acid degradation > glyoxylate cycle > aconitase
Species: Oryza sativa ssp. indica
Database: MapMan bin assignment (PLAZA 5.0)
Identifier: 5.7.3.6.2
Parent bin: Lipid metabolism > lipid degradation > fatty acid degradation > glyoxylate cycle

Genes assigned to this bin (2):
- OsR498G0305191400.01
- OsR498G0815345200.01
